Organism: Setaria italica
Source: MapMan bin assignment (PLAZA 5.0)

Genes assigned to this bin (1):
- Seita.1G126400

MapMan bin: Protein modification > phosphorylation > bifunctional cGMP-dependent protein kinase and phosphatase (PKG)
Identifier: 18.4.23
Parent bin: Protein modification > phosphorylation
